# Protein homeostasis > proteolysis > metallopeptidase activities > FtsH endopeptidase activities > FtsH mitochondrial protease complexes > component FtsH4/11

Organism: Brassica rapa
Source: MapMan bin assignment (PLAZA 5.0)

Genes assigned to this bin (4):
BraA04t17603Z BraA02t06186Z BraA10t43149Z BraA09t40939Z

Identifier: 19.4.5.8.1.1
Parent bin: Protein homeostasis > proteolysis > metallopeptidase activities > FtsH endopeptidase activities > FtsH mitochondrial protease complexes
